# Aminoacyl-tRNA biosynthesis - Saccharomycodes ludwigii
KEGG pathway slud00970
Organism: Saccharomycodes ludwigii (Eukaryotes > Fungi > Ascomycetes > Saccharomycetes)
Derived from the reference map by orthology, which does not show that the pathway is active here.
Class: Genetic Information Processing > Translation

[Reactions]
- L-Tyrosine => L-Tyrosyl-tRNA(Tyr). ATP + L-Tyrosine + tRNA(Tyr) <=> AMP + Diphosphate + L-Tyrosyl-tRNA(Tyr) (R02918, EC 6.1.1.1). Catalysed by tyrosyl-tRNA synthetase: SCDLUD_002048, SCDLUD_004472.
- L-Alanine => L-Alanyl-tRNA. ATP + L-Alanine + tRNA(Ala) <=> AMP + Diphosphate + L-Alanyl-tRNA (R03038, EC 6.1.1.7). Catalysed by alanyl-tRNA synthetase: SCDLUD_000461.
- L-Arginine => L-Arginyl-tRNA(Arg). ATP + L-Arginine + tRNA(Arg) <=> AMP + Diphosphate + L-Arginyl-tRNA(Arg) (R03646, EC 6.1.1.19). Catalysed by arginyl-tRNA synthetase: SCDLUD_004689.
- L-Asparagine => L-Asparaginyl-tRNA(Asn). ATP + L-Asparagine + tRNA(Asn) <=> AMP + Diphosphate + L-Asparaginyl-tRNA(Asn) (R03648, EC 6.1.1.22). Catalysed by asparaginyl-tRNA synthetase: SCDLUD_003406, SCDLUD_003459.
- L-Asparaginyl-tRNA(Asn) => L-Aspartyl-tRNA(Asn). L-Asparaginyl-tRNA(Asn) + L-Glutamate + Orthophosphate + ADP <=> L-Aspartyl-tRNA(Asn) + L-Glutamine + ATP + H2O (R04212, EC 6.3.5.6). Catalysed by aspartyl-tRNA(Asn)/glutamyl-tRNA(Gln) amidotransferase subunit A: SCDLUD_004856; aspartyl-tRNA(Asn)/glutamyl-tRNA(Gln) amidotransferase subunit B: SCDLUD_000163.
- L-Cysteine => L-Cysteinyl-tRNA(Cys). ATP + L-Cysteine + tRNA(Cys) <=> AMP + Diphosphate + L-Cysteinyl-tRNA(Cys) (R03650, EC 6.1.1.16). Catalysed by cysteinyl-tRNA synthetase: SCDLUD_003927.
- L-Glutamine => Glutaminyl-tRNA. ATP + L-Glutamine + tRNA(Gln) <=> AMP + Diphosphate + Glutaminyl-tRNA (R03652, EC 6.1.1.18). Catalysed by glutaminyl-tRNA synthetase: SCDLUD_000914.
- Glutaminyl-tRNA => L-Glutamyl-tRNA(Gln). Glutaminyl-tRNA + L-Glutamate + Orthophosphate + ADP <=> L-Glutamyl-tRNA(Gln) + L-Glutamine + ATP + H2O (R03905, EC 6.3.5.7). Catalysed by aspartyl-tRNA(Asn)/glutamyl-tRNA(Gln) amidotransferase subunit A: SCDLUD_004856; aspartyl-tRNA(Asn)/glutamyl-tRNA(Gln) amidotransferase subunit B: SCDLUD_000163.
- Glycine => Glycyl-tRNA(Gly). ATP + Glycine + tRNA(Gly) <=> AMP + Diphosphate + Glycyl-tRNA(Gly) (R03654, EC 6.1.1.14). Catalysed by glycyl-tRNA synthetase: SCDLUD_000547.
- L-Histidine => L-Histidyl-tRNA(His). ATP + L-Histidine + tRNA(His) <=> AMP + Diphosphate + L-Histidyl-tRNA(His) (R03655, EC 6.1.1.21). Catalysed by histidyl-tRNA synthetase: SCDLUD_000120.
- L-Isoleucine => L-Isoleucyl-tRNA(Ile). ATP + L-Isoleucine + tRNA(Ile) <=> AMP + Diphosphate + L-Isoleucyl-tRNA(Ile) (R03656, EC 6.1.1.5). Catalysed by isoleucyl-tRNA synthetase: SCDLUD_000168, SCDLUD_001953.
- L-Leucine => L-Leucyl-tRNA. ATP + L-Leucine + tRNA(Leu) <=> AMP + Diphosphate + L-Leucyl-tRNA (R03657, EC 6.1.1.4). Catalysed by leucyl-tRNA synthetase: SCDLUD_002167, SCDLUD_004232.
- L-Lysine => L-Lysyl-tRNA. ATP + L-Lysine + tRNA(Lys) <=> AMP + Diphosphate + L-Lysyl-tRNA (R03658, EC 6.1.1.6). Catalysed by lysyl-tRNA synthetase, class II: SCDLUD_002818, SCDLUD_003710.
- L-Methionine => L-Methionyl-tRNA. ATP + L-Methionine + tRNA(Met) <=> AMP + Diphosphate + L-Methionyl-tRNA (R03659, EC 6.1.1.10). Catalysed by methionyl-tRNA synthetase: SCDLUD_004527, SCDLUD_004737.
- L-Phenylalanine => L-Phenylalanyl-tRNA(Phe). ATP + L-Phenylalanine + tRNA(Phe) <=> AMP + Diphosphate + L-Phenylalanyl-tRNA(Phe) (R03660, EC 6.1.1.20). Catalysed by phenylalanyl-tRNA synthetase alpha chain: SCDLUD_000677, SCDLUD_000776; phenylalanyl-tRNA synthetase beta chain: SCDLUD_000649.
- L-Proline => L-Prolyl-tRNA(Pro). ATP + L-Proline + tRNA(Pro) <=> AMP + Diphosphate + L-Prolyl-tRNA(Pro) (R03661, EC 6.1.1.15). Catalysed by prolyl-tRNA synthetase: SCDLUD_000207, SCDLUD_003421.
- L-Serine => L-Seryl-tRNA(Ser). ATP + L-Serine + tRNA(Ser) <=> AMP + Diphosphate + L-Seryl-tRNA(Ser) (R03662, EC 6.1.1.11). Catalysed by seryl-tRNA synthetase: SCDLUD_003610, SCDLUD_004903.
- L-Threonine => L-Threonyl-tRNA(Thr). ATP + L-Threonine + tRNA(Thr) <=> AMP + Diphosphate + L-Threonyl-tRNA(Thr) (R03663, EC 6.1.1.3). Catalysed by threonyl-tRNA synthetase: SCDLUD_000307, SCDLUD_004306.
- L-Tryptophan => L-Tryptophanyl-tRNA(Trp). ATP + L-Tryptophan + tRNA(Trp) <=> AMP + Diphosphate + L-Tryptophanyl-tRNA(Trp) (R03664, EC 6.1.1.2). Catalysed by tryptophanyl-tRNA synthetase: SCDLUD_002578, SCDLUD_003181.
- L-Valine => L-Valyl-tRNA(Val). ATP + L-Valine + tRNA(Val) <=> AMP + Diphosphate + L-Valyl-tRNA(Val) (R03665, EC 6.1.1.9). Catalysed by valyl-tRNA synthetase: SCDLUD_002345.
- L-Aspartate => L-Aspartyl-tRNA(Asp). tRNA(Asp) + L-Aspartate + ATP <=> L-Aspartyl-tRNA(Asp) + Diphosphate + AMP (R05577, EC 6.1.1.12). Catalysed by aspartyl-tRNA synthetase: SCDLUD_002056; aspartyl-tRNA synthetase: SCDLUD_001427.
- L-Glutamate => L-Glutamyl-tRNA(Glu). tRNA(Glu) + L-Glutamate + ATP <=> L-Glutamyl-tRNA(Glu) + Diphosphate + AMP (R05578, EC 6.1.1.17). Catalysed by glutamyl-tRNA synthetase: SCDLUD_000500, SCDLUD_002262.
- L-Serine => L-Seryl-tRNA(Sec). ATP + L-Serine + tRNA(Sec) <=> AMP + Diphosphate + L-Seryl-tRNA(Sec) (R08218, EC 6.1.1.11). Catalysed by seryl-tRNA synthetase: SCDLUD_003610, SCDLUD_004903.
